One subsystem of EMBL GEMs Nostoc punctiforme PCC 73102 ATCC 29133 PCC 73102, a genome-scale metabolic model of Nostoc punctiforme PCC 73102 ATCC 29133 PCC 73102: 25 reactions and 11 genes.
The model file names no subsystems; reactions are grouped by the subsystem or pathway that their identifiers have in BiGG, VMH, KEGG or MetaCyc, so a group may be only a fragment of its pathway.

1. Acetaldehyde reversible transport
   Acetaldehyde [extracellular space] <-> Acetaldehyde [cytosol]
   Genes: none (spontaneous)

2. Lysine/Cadaverine antiporter
   1,5-Diaminopentane [cytosol] + H+ [extracellular space] + L-Lysine [extracellular space] -> H+ [cytosol] + L-Lysine [cytosol] + 1,5-Diaminopentane [extracellular space]

3. CO2 transporter via diffusion
   CO2 [extracellular space] <-> CO2 [cytosol]
   Genes: none (spontaneous)

4. Deoxyadenosine transport in via proton symport
   Deoxyadenosine [extracellular space] + H+ [extracellular space] -> Deoxyadenosine [cytosol] + H+ [cytosol]
   Genes: WP_012408986.1

5. M-diaminopimelic acid ABC transport
   ATP [cytosol] + H2O [cytosol] + Meso-2,6-Diaminoheptanedioate [extracellular space] -> Meso-2,6-Diaminoheptanedioate [cytosol] + ADP [cytosol] + H+ [cytosol] + Phosphate [cytosol]

6. Deoxycytidine transport in via proton symport
   Deoxycytidine [extracellular space] + H+ [extracellular space] -> Deoxycytidine [cytosol] + H+ [cytosol]
   Genes: WP_012408986.1

7. Deoxyuridine transport in via proton symport
   Deoxyuridine [extracellular space] + H+ [extracellular space] -> Deoxyuridine [cytosol] + H+ [cytosol]
   Genes: WP_012408986.1

8. Glyceraldehyde facilitated diffusion
   D-Glyceraldehyde [extracellular space] <-> D-Glyceraldehyde [cytosol]
   Genes: WP_012408810.1

9. Glycerol transport via channel
   Glycerol [cytosol] <-> Glycerol [extracellular space]
   Genes: WP_012408810.1

10. Guanosine transport in via proton symport
   Guanosine [extracellular space] + H+ [extracellular space] -> Guanosine [cytosol] + H+ [cytosol]

11. Guanine transport
   Guanine [extracellular space] <-> Guanine [cytosol]

12. H2O transport via diffusion
   H2O [extracellular space] <-> H2O [cytosol]
   Genes: none (spontaneous)

13. H2St
   Hydrogen sulfide [extracellular space] <-> Hydrogen sulfide [cytosol]
   Genes: none (spontaneous)

14. Potassium reversible transport  via proton symport
   H+ [extracellular space] + Potassium [extracellular space] -> H+ [cytosol] + Potassium [cytosol]
   Genes: WP_012409215.1 or WP_012411260.1

15. Lactose transport via proton symport
   H+ [extracellular space] + Lactose [extracellular space] <-> H+ [cytosol] + Lactose [cytosol]

16. Sodium proton antiporter  HNA is 11
   Sodium [cytosol] + H+ [extracellular space] -> H+ [cytosol] + Sodium [extracellular space]
   Genes: WP_012409477.1

17. Ammonia reversible transport
   Ammonium [extracellular space] <-> Ammonium [cytosol]
   Genes: WP_012410978.1 or WP_041565463.1 (can also be spontaneous)

18. NO transport (diffusion)
   Nitric oxide [extracellular space] <-> Nitric oxide [cytosol]

19. O2 transport  diffusion
   O2 [extracellular space] <-> O2 [cytosol]
   Genes: none (spontaneous)

20. Phosphate reversible transport via symport
   H+ [extracellular space] + Phosphate [extracellular space] <-> H+ [cytosol] + Phosphate [cytosol]
   Genes: WP_012408411.1 or WP_012408569.1

21. Pantothenate reversible transport via proton symport
   H+ [extracellular space] + (R)-Pantothenate [extracellular space] <-> H+ [cytosol] + (R)-Pantothenate [cytosol]
   Genes: WP_012410933.1

22. Pyridoxine transport via diffusion
   Pyridoxine [extracellular space] <-> Pyridoxine [cytosol]

23. Spermidine transport out via proton antiport
   Spermidine [cytosol] + H+ [extracellular space] -> H+ [cytosol] + Spermidine [extracellular space]
   Genes: WP_012408668.1

24. Urea transport via facilitate diffusion
   Urea [extracellular space] <-> Urea [cytosol]
   Genes: WP_012408810.1

25. Uridine transport in via proton symport
   H+ [extracellular space] + Uridine [extracellular space] -> H+ [cytosol] + Uridine [cytosol]
   Genes: WP_012408986.1

Genes: WP_012408986.1, WP_012408810.1, WP_012409215.1, WP_012411260.1, WP_012409477.1, WP_012410978.1, WP_041565463.1, WP_012408411.1, WP_012408569.1, WP_012410933.1, WP_012408668.1

Subsystem: Transport, extracellular